10089 (GEMsforTrophicLevels): Transport reactions (part 13 of 22)
Organism: Mus caroli
4025 reactions and 599 genes.

- ADP [cytosol] -> ADP [lysosome]. HMR_9018, no gene assigned.
- D-galactosyl-N-acylsphingosine [cytosol] <-> D-galactosyl-N-acylsphingosine [lysosome]. HMR_0791, no gene assigned.
- SM pool [cytosol] <-> SM pool [lysosome]. HMR_0796, no gene assigned.
- SM pool [lysosome] -> SM pool [endoplasmic reticulum]. HMR 5249, no gene assigned.
- SM pool [cytosol] <-> SM pool [endoplasmic reticulum]. HMR 0771, no gene assigned.
- sphingosine [cytosol] <-> sphingosine [lysosome]. HMR_0798, no gene assigned.
- globotriaosylceramide [cytosol] <-> globotriaosylceramide [lysosome]. HMR_0802, no gene assigned.
- GM1 [cytosol] <-> GM1 [lysosome]. HMR 0831, no gene assigned.
- psychosine [cytosol] <-> psychosine [lysosome]. HMR 0913, no gene assigned.
- PAPS [cytosol] <-> PAPS [lysosome]. HMR_0929, no gene assigned.
- estrone [cytosol] <-> estrone [lysosome]. HMR_2040, no gene assigned.
- 4-hydroxy-17beta-estradiol [cytosol] <-> 4-hydroxy-17beta-estradiol [lysosome]. HMR 2087, no gene assigned.
- 17beta-estradiol-3,4-semiquinone [cytosol] <-> 17beta-estradiol-3,4-semiquinone [lysosome]. HMR 2090, no gene assigned.
- 17beta-estradiol-2,3-semiquinone [cytosol] <-> 17beta-estradiol-2,3-semiquinone [lysosome]. HMR_2101, no gene assigned.
- chitobiose [extracellular] -> chitobiose [lysosome]. HMR_3987, no gene assigned. PMID 17267599.
- H2O [cytosol] -> H2O [lysosome]. HMR_4887, no gene assigned. PMID 3888072, 4684694.
- O2 [cytosol] <-> O2 [lysosome]. HMR_4903, no gene assigned.
- ADP [lysosome] + ATP [cytosol] -> ADP [cytosol] + ATP [lysosome]. HMR_4907, encoded by Nme7 [MGP_CAROLIEiJ_G0014796] or MGP_CAROLIEiJ_G0016970 or MGP_CAROLIEiJ_G0016971 or MGP_CAROLIEiJ_G0016972 or Nme3 [MGP_CAROLIEiJ_G0021215] or Nme4 [MGP_CAROLIEiJ_G0021271] or Nme5 [MGP_CAROLIEiJ_G0022091] or Nme6 [MGP_CAROLIEiJ_G0032721]. PMID 1459, 18406340, 8132483, 14598172.
- N-acetylglucosamine [lysosome] -> N-acetylglucosamine [cytosol]. HMR_4962, no gene assigned. PMID 3988731, 6706970, 7050120.
- N-acetylglucosamine [cytosol] <-> N-acetylglucosamine [endoplasmic reticulum]. HMR_4960, no gene assigned. PMID 3988731, 6706970, 7050120.
- N-acetylglucosamine [lysosome] <-> N-acetylglucosamine [endoplasmic reticulum]. HMR_4961, no gene assigned. PMID 3988731, 6706970, 7050120.
- Pi [lysosome] -> Pi [cytosol]. HMR_5047, encoded by Slc25a19 [MGP_CAROLIEiJ_G0017413]. PMID 8691743.
- arginine [lysosome] -> arginine [cytosol]. HMR_5048, encoded by Slc36a1 [MGP_CAROLIEiJ_G0016370]. PMID 17466261, 7718542, 10049700, 10072483, 10391915, 10574970, 11004451, 11311135, 11389679, 11557028, 11564694, 11742812, 11827462, 12117417, 12824232, 14574404, 14770310, 7690540, 9751058, 9759917, 12883891, 16288981, 1904693, 4424190, 6432599, 9868191, 15465786, 16082501.
- asparagine [lysosome] -> asparagine [cytosol]. HMR_5049, encoded by Slc36a1 [MGP_CAROLIEiJ_G0016370]. PMID 11452978.
- aspartate [lysosome] -> aspartate [cytosol]. HMR_5050, encoded by Slc36a1 [MGP_CAROLIEiJ_G0016370].
- cysteine [lysosome] -> cysteine [cytosol]. HMR_5051, encoded by Slc36a1 [MGP_CAROLIEiJ_G0016370]. PMID 911815.
- glutamine [lysosome] -> glutamine [cytosol]. HMR_5052, encoded by Slc36a1 [MGP_CAROLIEiJ_G0016370]. PMID 11311135, 11742806, 15280038, 16785209, 9829974.
- glycine [lysosome] -> glycine [cytosol]. HMR_5053, encoded by Slc36a1 [MGP_CAROLIEiJ_G0016370]. PMID 16171773, 911815.
- histidine [lysosome] -> histidine [cytosol]. HMR_5054, encoded by Slc36a1 [MGP_CAROLIEiJ_G0016370]. PMID 14770310, 11004451, 15465786, 16082501, 17466261, 7718542, 10049700, 10072483, 10391915, 10574970, 11311135, 11389679, 11557028, 11564694, 11742812, 11827462, 12117417, 12824232, 14574404, 7690540, 9751058, 9759917, 12883891, 16288981, 1904693, 4424190, 6432599, 9868191.
- leucine [lysosome] -> leucine [cytosol]. HMR_5055, encoded by Slc36a1 [MGP_CAROLIEiJ_G0016370]. PMID 911815, 12930836, 16288981.
- lysine [lysosome] -> lysine [cytosol]. HMR_5056, encoded by Slc36a1 [MGP_CAROLIEiJ_G0016370]. PMID 17466261, 7718542, 10049700, 10072483, 10391915, 10574970, 11004451, 11311135, 11389679, 11557028, 11564694, 11742812, 11827462, 12117417, 12824232, 14574404, 14770310, 7690540, 9751058, 9759917, 12883891, 16288981, 1904693, 4424190, 6432599, 9868191, 15465786, 16082501.
- methionine [lysosome] -> methionine [cytosol]. HMR_5057, encoded by Slc36a1 [MGP_CAROLIEiJ_G0016370]. PMID 12930836, 16288981, 911815, 10049700, 10574970, 11389679, 11557028, 11564694, 12824232, 14574404.
- phenylalanine [lysosome] -> phenylalanine [cytosol]. HMR_5058, encoded by Slc36a1 [MGP_CAROLIEiJ_G0016370]. PMID 10049700, 10574970, 11389679, 11557028, 11564694, 12824232, 14574404.
- proline [lysosome] -> proline [cytosol]. HMR_5059, encoded by Slc36a1 [MGP_CAROLIEiJ_G0016370]. PMID 11004451, 911815.
- serine [lysosome] -> serine [cytosol]. HMR_5060, encoded by Slc36a1 [MGP_CAROLIEiJ_G0016370]. PMID 11004451, 911815.
- tryptophan [lysosome] -> tryptophan [cytosol]. HMR_5061, encoded by Slc36a1 [MGP_CAROLIEiJ_G0016370].
- tyrosine [lysosome] -> tyrosine [cytosol]. HMR_5062, encoded by Slc36a1 [MGP_CAROLIEiJ_G0016370] or Oca2 [MGP_CAROLIEiJ_G0029808]. PMID 12930836, 16288981, 911815, 10049700, 10574970, 11389679, 11557028, 11564694, 12824232, 14574404.
- valine [lysosome] -> valine [cytosol]. HMR_5063, encoded by Slc36a1 [MGP_CAROLIEiJ_G0016370].
- alanine [lysosome] -> alanine [cytosol]. HMR_5064, encoded by Slc36a1 [MGP_CAROLIEiJ_G0016370]. PMID 4684694, 911815.
- isoleucine [lysosome] -> isoleucine [cytosol]. HMR_5065, encoded by Slc36a1 [MGP_CAROLIEiJ_G0016370]. PMID 11004451, 11078698, 11311135, 11742806, 16785209, 911815.
- threonine [lysosome] -> threonine [cytosol]. HMR_5066, encoded by Slc36a1 [MGP_CAROLIEiJ_G0016370]. PMID 911815.
- glutamate [lysosome] -> glutamate [cytosol]. HMR_5067, encoded by Slc36a1 [MGP_CAROLIEiJ_G0016370].
- GM2A [cytosol] -> GM2A [lysosome]. HMR_5226, no gene assigned.
- apocytochrome-C [cytosol] -> apocytochrome-C [lysosome]. HMR_5228, no gene assigned.
- LPL [cytosol] -> LPL [lysosome]. HMR_5230, no gene assigned.
- [protein]-L-serine [cytosol] <-> [protein]-L-serine [lysosome]. HMR 7199, no gene assigned.
- [protein]-L-serine [lysosome] <-> [protein]-L-serine [endoplasmic reticulum]. HMR 7198, no gene assigned.
- [protein]-L-serine [Golgi apparatus] <-> [protein]-L-serine [lysosome]. HMR 7432, no gene assigned.
- D-xylose [lysosome] -> D-xylose [cytosol]. HMR_7252, no gene assigned.
- [protein]-L-asparagine [cytosol] <-> [protein]-L-asparagine [lysosome]. HMR_7283, no gene assigned.
- [protein]-L-asparagine [lysosome] <-> [protein]-L-asparagine [endoplasmic reticulum]. HMR_7284, no gene assigned.
- mannose [lysosome] -> mannose [cytosol]. HMR_7430, no gene assigned.
- mannose [cytosol] <-> mannose [extracellular]. HMR_4973, encoded by Slc2a2 [MGP_CAROLIEiJ_G0024895] or Slc2a1 [MGP_CAROLIEiJ_G0026388]. PMID 12750891.
- mannose [extracellular] + Na+ [extracellular] -> mannose [cytosol] + Na+ [cytosol]. HMR_4975, encoded by Slc5a9 [MGP_CAROLIEiJ_G0026293].
- UDP-N-acetyl-D-galactosamine [cytosol] <-> UDP-N-acetyl-D-galactosamine [lysosome]. HMR_7470, no gene assigned.
- adenine [cytosol] <-> adenine [lysosome]. HMR_7710, encoded by MGP_CAROLIEiJ_G0015358.
- AMP [cytosol] <-> AMP [lysosome]. HMR 7711, no gene assigned.
- CMP [cytosol] <-> CMP [lysosome]. HMR 7720, no gene assigned.
- dTMP [cytosol] <-> dTMP [lysosome]. HMR 7724, no gene assigned.
- CoA [cytosol] <-> CoA [lysosome]. HMR_7730, no gene assigned.
- dephospho-CoA [cytosol] <-> dephospho-CoA [lysosome]. HMR_7732, no gene assigned.
- H2O2 [cytosol] <-> H2O2 [lysosome]. HMR_7762, no gene assigned.
- ATP [cytosol] + 3 H+ [cytosol] + H2O [cytosol] -> ADP [cytosol] + 4 H+ [lysosome] + Pi [cytosol]. HMR_7799, encoded by Atp6v1h [MGP_CAROLIEiJ_G0013927] or Atp6v0a1 [MGP_CAROLIEiJ_G0017192] or MGP_CAROLIEiJ_G0021175 or Tcirg1 [MGP_CAROLIEiJ_G0022473] or Atp6v0d2 [MGP_CAROLIEiJ_G0025839] or Atp6v0b [MGP_CAROLIEiJ_G0026365] or Atp6v0a2 [MGP_CAROLIEiJ_G0027758] or MGP_CAROLIEiJ_G0028229 or Atp6v0d1 [MGP_CAROLIEiJ_G0031485] or Atp6ap1 [MGP_CAROLIEiJ_G0033179].
- de-Fuc form of PA6 [extracellular] -> de-Fuc form of PA6 [lysosome]. HMR_7907, no gene assigned.
- 10-formyl-THF [cytosol] <-> 10-formyl-THF [lysosome]. HMR_7927, no gene assigned.
- pentaglutamyl-folate(DHF) [cytosol] -> pentaglutamyl-folate(DHF) [lysosome]. HMR_8118, no gene assigned.
- dihydrofolate [cytosol] <-> dihydrofolate [lysosome]. HMR_8131, no gene assigned.
- beta-GalNAc-globoside [cytosol] <-> beta-GalNAc-globoside [lysosome]. HMR_8196, no gene assigned.
- alpha-GalNAc-globoside [cytosol] <-> alpha-GalNAc-globoside [lysosome]. HMR_8200, no gene assigned.
- globoside [cytosol] <-> globoside [lysosome]. HMR_8203, no gene assigned.
- sulfatide galactocerebroside [cytosol] <-> sulfatide galactocerebroside [lysosome]. HMR_8208, no gene assigned.
- digalactosylceramide [cytosol] <-> digalactosylceramide [lysosome]. HMR_8216, no gene assigned.
- N-acetylgalactosamine [lysosome] -> N-acetylgalactosamine [cytosol]. HMR_8370, no gene assigned.
- N-acetylgalactosamine [cytosol] <-> N-acetylgalactosamine [Golgi apparatus]. HMR_8193, no gene assigned.
- N-acetylgalactosamine [cytosol] -> N-acetylgalactosamine [extracellular]. N-Acetylgalactosamine Export, no gene assigned. PMID 25901891.
- dAMP [cytosol] <-> dAMP [lysosome]. HMR_8491, no gene assigned.
- maltose [cytosol] <-> maltose [lysosome]. HMR 8588, no gene assigned.
- maltotriose [cytosol] <-> maltotriose [lysosome]. HMR 8590, no gene assigned.
- methanol [cytosol] <-> methanol [lysosome]. HMR_8753, no gene assigned.
- galactose [lysosome] -> galactose [cytosol]. HMR_8765, no gene assigned.
- galactose [cytosol] <-> galactose [extracellular]. HMR_4858, encoded by Slc2a8 [MGP_CAROLIEiJ_G0023456] or Slc2a10 [MGP_CAROLIEiJ_G0024691] or Slc2a2 [MGP_CAROLIEiJ_G0024895] or Slc2a1 [MGP_CAROLIEiJ_G0026388]. PMID 11780753, 11882499, 12750891, 16669350, 1701966, 3399500.
- galactose [extracellular] + Na+ [extracellular] -> galactose [cytosol] + Na+ [cytosol]. HMR_8876, encoded by Slc5a9 [MGP_CAROLIEiJ_G0026293].
- galactose [extracellular] + 2 H+ [extracellular] <-> galactose [cytosol] + 2 H+ [cytosol]. D-Galactose Transport via Proton Symport (EC 2.4.1.92), encoded by Slc5a1 [MGP_CAROLIEiJ_G0027109]. PMID 11024018, 11034615, 12748858, 2490366, 8063771.
- galactose [extracellular] + 2 Na+ [extracellular] -> galactose [cytosol] + 2 Na+ [cytosol]. HMR_8877, encoded by Slc5a1 [MGP_CAROLIEiJ_G0027109].
- ATP [cytosol] + galactose [extracellular] + H2O [cytosol] + 2 Na+ [extracellular] -> ADP [cytosol] + galactose [cytosol] + H+ [cytosol] + 2 Na+ [cytosol] + Pi [cytosol]. Transport of D-Galactose from Extracellular Space to Cytosol of Mucosal Cells in Small Intestine, encoded by Slc5a1 [MGP_CAROLIEiJ_G0027109]. PMID 20522896, 14642859.
- UDP [cytosol] <-> UDP [lysosome]. HMR_8858, no gene assigned.
- 6-deoxy-L-galactose [lysosome] -> 6-deoxy-L-galactose [cytosol]. HMR_8875, no gene assigned.
- glucose [lysosome] -> glucose [cytosol]. HMR_8885, no gene assigned.
- glucose [cytosol] <-> glucose [extracellular]. HMR_5029, encoded by Slc2a12 [MGP_CAROLIEiJ_G0015167] or Slc2a4 [MGP_CAROLIEiJ_G0016607] or Slc2a6 [MGP_CAROLIEiJ_G0023335] or Slc2a8 [MGP_CAROLIEiJ_G0023456] or Slc2a10 [MGP_CAROLIEiJ_G0024691] or Slc2a2 [MGP_CAROLIEiJ_G0024895] or Slc2a1 [MGP_CAROLIEiJ_G0026388] or Slc2a5 [MGP_CAROLIEiJ_G0026826] or Slc2a7 [MGP_CAROLIEiJ_G0026827] or Slc2a9 [MGP_CAROLIEiJ_G0027181] or Slc5a2 [MGP_CAROLIEiJ_G0030545]. PMID 11780753, 11780754, 11882499, 16314530, 16669350, 9770484.
- glucose [extracellular] + Na+ [extracellular] -> glucose [cytosol] + Na+ [cytosol]. HMR_5450, encoded by Slc5a10 [MGP_CAROLIEiJ_G0016482] or Slc5a12 [MGP_CAROLIEiJ_G0024053] or Slc5a9 [MGP_CAROLIEiJ_G0026293] or Slc5a11 [MGP_CAROLIEiJ_G0030426] or Slc5a2 [MGP_CAROLIEiJ_G0030545]. PMID 12748858.
- glucose [cytosol] <-> glucose [Golgi apparatus]. HMR_7675, encoded by Slc2a1 [MGP_CAROLIEiJ_G0026388].
- glucose [cytosol] <-> glucose [endoplasmic reticulum]. HMR_5027, encoded by Slc2a1 [MGP_CAROLIEiJ_G0026388]. PMID 11780753, 11780754, 11882499, 16314530, 16669350, 9770484.
- glucose [endoplasmic reticulum] -> glucose [extracellular]. Glucose Transport via Membrane Vesicle (EC 3.2.1.31), no gene assigned. PMID 11882499.
- glucose [extracellular] + 2 Na+ [extracellular] -> glucose [cytosol] + 2 Na+ [cytosol]. HMR_8884, encoded by Slc5a1 [MGP_CAROLIEiJ_G0027109].
- glucose [extracellular] + 2 H+ [extracellular] <-> glucose [cytosol] + 2 H+ [cytosol]. Transport of D-Glucose  via Proton Symport (EC 3.2.1.50), encoded by Slc5a1 [MGP_CAROLIEiJ_G0027109]. PMID 11024018, 11034615, 12748858, 2490366, 8063771.
- ATP [cytosol] + glucose [extracellular] + H2O [cytosol] + 2 Na+ [extracellular] -> ADP [cytosol] + glucose [cytosol] + H+ [cytosol] + 2 Na+ [cytosol] + Pi [cytosol]. Transport of D-Glucose from Extracellular Space to Cytosol of Mucosal Cells in Small Intestine, encoded by Slc5a1 [MGP_CAROLIEiJ_G0027109]. PMID 20522896, 14642859.
- H+ [cytosol] + L-iduronic acid [cytosol] <-> H+ [lysosome] + L-iduronic acid [lysosome]. HMR_8908, encoded by Slc17a5 [MGP_CAROLIEiJ_G0032471].
- fatty acid pool [lysosome] -> fatty acid pool [cytosol]. HMR_9672, no gene assigned.
- fatty acid pool [cytosol] -> fatty acid pool [extracellular]. HMR_8720, no gene assigned.
- fatty acid pool [cytosol] <-> fatty acid pool [peroxisome]. fatty acid pool transport (Cytosol to Peroxisome), no gene assigned.
- CDP-diacylglycerol-LD-PI pool [lysosome] -> CDP-diacylglycerol-LD-PI pool [endoplasmic reticulum]. HMR_0612, no gene assigned.
- TAG-LD pool [lysosome] -> TAG-LD pool [endoplasmic reticulum]. HMR_5248, no gene assigned. PMID 10856719.
- TAG-LD pool [cytosol] <-> TAG-LD pool [endoplasmic reticulum]. HMR_0664, encoded by Dagla [MGP_CAROLIEiJ_G0022685] or Daglb [MGP_CAROLIEiJ_G0027981]. PMID 10856719.
- PI pool [lysosome] -> PI pool [endoplasmic reticulum]. HMR_5250, no gene assigned.
- PI pool [cytosol] <-> PI pool [endoplasmic reticulum]. HMR 0467, no gene assigned.
- PC-LD pool [lysosome] -> PC-LD pool [endoplasmic reticulum]. HMR_5251, no gene assigned.
- PC-LD pool [cytosol] <-> PC-LD pool [endoplasmic reticulum]. HMR_0461, encoded by Pctp [MGP_CAROLIEiJ_G0016959].
- PE-LD pool [lysosome] -> PE-LD pool [endoplasmic reticulum]. HMR_5252, no gene assigned.
- PE-LD pool [cytosol] <-> PE-LD pool [endoplasmic reticulum]. HMR_0464, no gene assigned.
- 2 PE-LD pool [cytosol] <-> 2 PE-LD pool [endoplasmic reticulum]. Transport of Lysophosphatidylethanolamine, encoded by Fabp1 [MGP_CAROLIEiJ_G0028481]. PMID 9555061, 9054409, 9082452.
- PS-LD pool [lysosome] -> PS-LD pool [endoplasmic reticulum]. HMR_5253, no gene assigned.
- PS-LD pool [cytosol] <-> PS-LD pool [endoplasmic reticulum]. HMR_0466, no gene assigned.
- 2-lysolecithin pool [lysosome] -> 2-lysolecithin pool [endoplasmic reticulum]. HMR_5255, no gene assigned.
- 2-lysolecithin pool [cytosol] <-> 2-lysolecithin pool [endoplasmic reticulum]. HMR_0462, no gene assigned.
- (10Z)-heptadecenoic acid [lysosome] -> (10Z)-heptadecenoic acid [cytosol]. HMR_9738, no gene assigned.
- (11Z,14Z)-eicosadienoic acid [lysosome] -> (11Z,14Z)-eicosadienoic acid [cytosol]. HMR_9739, no gene assigned.
- (11Z,14Z,17Z)-eicosatrienoic acid [lysosome] -> (11Z,14Z,17Z)-eicosatrienoic acid [cytosol]. HMR_9740, no gene assigned.
- (13Z)-eicosenoic acid [lysosome] -> (13Z)-eicosenoic acid [cytosol]. HMR_9741, no gene assigned.
- (13Z)-octadecenoic acid [lysosome] -> (13Z)-octadecenoic acid [cytosol]. HMR_9742, no gene assigned.
- (13Z,16Z)-docosadienoic acid [lysosome] -> (13Z,16Z)-docosadienoic acid [cytosol]. HMR_9743, no gene assigned.
- (4Z,7Z,10Z,13Z,16Z)-DPA [lysosome] -> (4Z,7Z,10Z,13Z,16Z)-DPA [cytosol]. HMR_9744, no gene assigned.
- (6Z,9Z)-octadecadienoic acid [lysosome] -> (6Z,9Z)-octadecadienoic acid [cytosol]. HMR_9745, no gene assigned.
- (6Z,9Z,12Z,15Z,18Z)-TPA [lysosome] -> (6Z,9Z,12Z,15Z,18Z)-TPA [cytosol]. HMR_9746, no gene assigned.
- (6Z,9Z,12Z,15Z,18Z,21Z)-THA [lysosome] -> (6Z,9Z,12Z,15Z,18Z,21Z)-THA [cytosol]. HMR_9747, no gene assigned.
- (7Z)-octadecenoic acid [lysosome] -> (7Z)-octadecenoic acid [cytosol]. HMR_9748, no gene assigned.
- (7Z)-tetradecenoic acid [lysosome] -> (7Z)-tetradecenoic acid [cytosol]. HMR_9749, no gene assigned.
- (9E)-tetradecenoic acid [lysosome] -> (9E)-tetradecenoic acid [cytosol]. HMR_9750, no gene assigned.
- (9Z,12Z,15Z,18Z)-TTA [lysosome] -> (9Z,12Z,15Z,18Z)-TTA [cytosol]. HMR_9751, no gene assigned.
- (9Z,12Z,15Z,18Z,21Z)-TPA [lysosome] -> (9Z,12Z,15Z,18Z,21Z)-TPA [cytosol]. HMR_9752, no gene assigned.
- 10,13,16,19-docosatetraenoic acid [lysosome] -> 10,13,16,19-docosatetraenoic acid [cytosol]. HMR_9753, no gene assigned.
- 10,13,16-docosatriynoic acid [lysosome] -> 10,13,16-docosatriynoic acid [cytosol]. HMR_9754, no gene assigned.
- 12,15,18,21-tetracosatetraenoic acid [lysosome] -> 12,15,18,21-tetracosatetraenoic acid [cytosol]. HMR_9755, no gene assigned.
- 13,16,19-docosatrienoic acid [lysosome] -> 13,16,19-docosatrienoic acid [cytosol]. HMR_9756, no gene assigned.
- 7-palmitoleic acid [lysosome] -> 7-palmitoleic acid [cytosol]. HMR_9757, no gene assigned.
- 8,11-eicosadienoic acid [lysosome] -> 8,11-eicosadienoic acid [cytosol]. HMR_9758, no gene assigned.
- 9-eicosenoic acid [lysosome] -> 9-eicosenoic acid [cytosol]. HMR_9759, no gene assigned.
- 9-heptadecylenic acid [lysosome] -> 9-heptadecylenic acid [cytosol]. HMR_9760, no gene assigned.
- adrenic acid [lysosome] -> adrenic acid [cytosol]. HMR_9761, no gene assigned.
- arachidonate [lysosome] -> arachidonate [cytosol]. HMR_9762, no gene assigned.
- behenic acid [lysosome] -> behenic acid [cytosol]. HMR_9763, no gene assigned.
- cerotic acid [lysosome] -> cerotic acid [cytosol]. HMR_9764, no gene assigned.
- cis-cetoleic acid [lysosome] -> cis-cetoleic acid [cytosol]. HMR_9765, no gene assigned.
- cis-erucic acid [lysosome] -> cis-erucic acid [cytosol]. HMR_9766, no gene assigned.
- cis-gondoic acid [lysosome] -> cis-gondoic acid [cytosol]. HMR_9767, no gene assigned.
- cis-vaccenic acid [lysosome] -> cis-vaccenic acid [cytosol]. HMR_9768, no gene assigned.
- DHA [lysosome] -> DHA [cytosol]. HMR_9769, no gene assigned.
- dihomo-gamma-linolenate [lysosome] -> dihomo-gamma-linolenate [cytosol]. HMR_9770, no gene assigned.
- DPA [lysosome] -> DPA [cytosol]. HMR_9771, no gene assigned.
- eicosanoate [lysosome] -> eicosanoate [cytosol]. HMR_9772, no gene assigned.
- elaidate [lysosome] -> elaidate [cytosol]. HMR_9773, no gene assigned.
- EPA [lysosome] -> EPA [cytosol]. HMR_9774, no gene assigned.
- gamma-linolenate [lysosome] -> gamma-linolenate [cytosol]. HMR_9775, no gene assigned.
- henicosanoic acid [lysosome] -> henicosanoic acid [cytosol]. HMR_9776, no gene assigned.
- lauric acid [lysosome] -> lauric acid [cytosol]. HMR_9777, no gene assigned.
- lignocerate [lysosome] -> lignocerate [cytosol]. HMR_9778, no gene assigned.
- linoleate [lysosome] -> linoleate [cytosol]. HMR_9779, no gene assigned.
- linolenate [lysosome] -> linolenate [cytosol]. HMR_9780, no gene assigned.
- margaric acid [lysosome] -> margaric acid [cytosol]. HMR_9781, no gene assigned.
- mead acid [lysosome] -> mead acid [cytosol]. HMR_9782, no gene assigned.
- myristic acid [lysosome] -> myristic acid [cytosol]. HMR_9783, no gene assigned.
- nervonic acid [lysosome] -> nervonic acid [cytosol]. HMR_9784, no gene assigned.
- ATP [cytosol] + H2O [cytosol] + nervonic acid [cytosol] -> ADP [cytosol] + H+ [cytosol] + nervonic acid [extracellular] + Pi [cytosol]. HMR_0339, encoded by Abca1 [MGP_CAROLIEiJ_G0026027].
- nervonic acid [extracellular] -> nervonic acid [cytosol]. HMR_0336, encoded by Fabp7 [MGP_CAROLIEiJ_G0015330] or Fabp6 [MGP_CAROLIEiJ_G0016226] or Slc27a6 [MGP_CAROLIEiJ_G0022297] or Slc27a4 [MGP_CAROLIEiJ_G0023371] or LOC110291514 [MGP_CAROLIEiJ_G0024838] or MGP_CAROLIEiJ_G0024840 or LOC110290886 [MGP_CAROLIEiJ_G0024841] or Fabp4 [MGP_CAROLIEiJ_G0024842] or Fabp12 [MGP_CAROLIEiJ_G0024843] or Slc27a3 [MGP_CAROLIEiJ_G0025234] or Fabp2 [MGP_CAROLIEiJ_G0025597] or Fabp3 [MGP_CAROLIEiJ_G0026545] or Cd36 [MGP_CAROLIEiJ_G0026975] or Fabp1 [MGP_CAROLIEiJ_G0028481] or MGP_CAROLIEiJ_G0031194.
- Na+ [extracellular] + nervonic acid [extracellular] -> Na+ [cytosol] + nervonic acid [cytosol]. HMR_8947 (EC 6.2.1.-), encoded by Slc27a6 [MGP_CAROLIEiJ_G0022297] or Slc27a4 [MGP_CAROLIEiJ_G0023371] or Slc27a3 [MGP_CAROLIEiJ_G0025234] or MGP_CAROLIEiJ_G0031194.
- ATP [cytosol] + H2O [cytosol] + nervonic acid [extracellular] -> ADP [cytosol] + H+ [cytosol] + nervonic acid [cytosol] + Pi [cytosol]. Transport of 15-Tetracosenoate, Diffusion, encoded by Slc27a6 [MGP_CAROLIEiJ_G0022297] or Slc27a4 [MGP_CAROLIEiJ_G0023371] or Slc27a2 [MGP_CAROLIEiJ_G0024238] or Slc27a3 [MGP_CAROLIEiJ_G0025234] or Slc27a5 [MGP_CAROLIEiJ_G0029196] or MGP_CAROLIEiJ_G0031194. PMID 16868315, 17901542, 17495600.
- nonadecylic acid [lysosome] -> nonadecylic acid [cytosol]. HMR_9785, no gene assigned.
- ATP [cytosol] + H2O [cytosol] + nonadecylic acid [cytosol] -> ADP [cytosol] + H+ [cytosol] + nonadecylic acid [extracellular] + Pi [cytosol]. HMR 0281, encoded by Abca1 [MGP_CAROLIEiJ_G0026027].
- nonadecylic acid [extracellular] -> nonadecylic acid [cytosol]. HMR 0278, encoded by Fabp7 [MGP_CAROLIEiJ_G0015330] or Fabp6 [MGP_CAROLIEiJ_G0016226] or Slc27a6 [MGP_CAROLIEiJ_G0022297] or Slc27a4 [MGP_CAROLIEiJ_G0023371] or LOC110291514 [MGP_CAROLIEiJ_G0024838] or MGP_CAROLIEiJ_G0024840 or LOC110290886 [MGP_CAROLIEiJ_G0024841] or Fabp4 [MGP_CAROLIEiJ_G0024842] or Fabp12 [MGP_CAROLIEiJ_G0024843] or Slc27a3 [MGP_CAROLIEiJ_G0025234] or Fabp2 [MGP_CAROLIEiJ_G0025597] or Fabp3 [MGP_CAROLIEiJ_G0026545] or Cd36 [MGP_CAROLIEiJ_G0026975] or Fabp1 [MGP_CAROLIEiJ_G0028481] or MGP_CAROLIEiJ_G0031194.
- oleate [lysosome] -> oleate [cytosol]. HMR_9786, no gene assigned.
- ATP [cytosol] + H2O [cytosol] + oleate [cytosol] -> ADP [cytosol] + H+ [cytosol] + oleate [extracellular] + Pi [cytosol]. HMR_0265, encoded by Abca1 [MGP_CAROLIEiJ_G0026027]. PMID 16858612.
- oleate [extracellular] -> oleate [cytosol]. HMR_0262, encoded by Fabp7 [MGP_CAROLIEiJ_G0015330] or Fabp6 [MGP_CAROLIEiJ_G0016226] or Slc27a6 [MGP_CAROLIEiJ_G0022297] or Slc27a4 [MGP_CAROLIEiJ_G0023371] or LOC110291514 [MGP_CAROLIEiJ_G0024838] or MGP_CAROLIEiJ_G0024840 or LOC110290886 [MGP_CAROLIEiJ_G0024841] or Fabp4 [MGP_CAROLIEiJ_G0024842] or Fabp12 [MGP_CAROLIEiJ_G0024843] or Slc27a3 [MGP_CAROLIEiJ_G0025234] or Fabp2 [MGP_CAROLIEiJ_G0025597] or Fabp3 [MGP_CAROLIEiJ_G0026545] or Cd36 [MGP_CAROLIEiJ_G0026975] or Fabp1 [MGP_CAROLIEiJ_G0028481] or MGP_CAROLIEiJ_G0031194. PMID 12883891, 12856180, 11023036, 1554704, 18021224, 4553030, 793184, 8725559, 8781017, 12739169.
- Na+ [extracellular] + oleate [extracellular] -> Na+ [cytosol] + oleate [cytosol]. HMR_8940 (EC 6.2.1.-), encoded by Slc27a6 [MGP_CAROLIEiJ_G0022297] or Slc27a4 [MGP_CAROLIEiJ_G0023371] or Slc27a3 [MGP_CAROLIEiJ_G0025234] or MGP_CAROLIEiJ_G0031194.
- ATP [cytosol] + CoA [cytosol] + oleate [extracellular] -> AMP [cytosol] + oleoyl-CoA [cytosol] + PPi [cytosol]. Uptake of Octadecenoate, encoded by Slc27a4 [MGP_CAROLIEiJ_G0023371]. PMID 10518211, 20086080, 12856180.
- oleoyl-CoA [cytosol] <-> oleoyl-CoA [peroxisome]. Fatty Acid Intracellular Transport, no gene assigned.
- oleoyl-CoA [cytosol] <-> oleoyl-CoA [mitochondria]. Postulated Transport Reaction (EC 2.3.1.86), no gene assigned.
- omega-3-arachidonic acid [lysosome] -> omega-3-arachidonic acid [cytosol]. HMR_9787, no gene assigned.
- ATP [cytosol] + H2O [cytosol] + omega-3-arachidonic acid [cytosol] -> ADP [cytosol] + H+ [cytosol] + omega-3-arachidonic acid [extracellular] + Pi [cytosol]. HMR 0359, encoded by Abca1 [MGP_CAROLIEiJ_G0026027].
- omega-3-arachidonic acid [extracellular] -> omega-3-arachidonic acid [cytosol]. HMR_0356, encoded by Fabp7 [MGP_CAROLIEiJ_G0015330] or Fabp6 [MGP_CAROLIEiJ_G0016226] or Slc27a6 [MGP_CAROLIEiJ_G0022297] or Slc27a4 [MGP_CAROLIEiJ_G0023371] or LOC110291514 [MGP_CAROLIEiJ_G0024838] or MGP_CAROLIEiJ_G0024840 or LOC110290886 [MGP_CAROLIEiJ_G0024841] or Fabp4 [MGP_CAROLIEiJ_G0024842] or Fabp12 [MGP_CAROLIEiJ_G0024843] or Slc27a3 [MGP_CAROLIEiJ_G0025234] or Fabp2 [MGP_CAROLIEiJ_G0025597] or Fabp3 [MGP_CAROLIEiJ_G0026545] or Cd36 [MGP_CAROLIEiJ_G0026975] or Fabp1 [MGP_CAROLIEiJ_G0028481] or MGP_CAROLIEiJ_G0031194.
- palmitate [lysosome] -> palmitate [cytosol]. HMR_9788, no gene assigned.
- palmitolate [lysosome] -> palmitolate [cytosol]. HMR_9789, no gene assigned.
- pentadecylic acid [lysosome] -> pentadecylic acid [cytosol]. HMR_9790, no gene assigned.
- ATP [cytosol] + H2O [cytosol] + pentadecylic acid [cytosol] -> ADP [cytosol] + H+ [cytosol] + pentadecylic acid [extracellular] + Pi [cytosol]. HMR 0215, encoded by Abca1 [MGP_CAROLIEiJ_G0026027].
- pentadecylic acid [extracellular] -> pentadecylic acid [cytosol]. HMR_0212, encoded by Fabp7 [MGP_CAROLIEiJ_G0015330] or Fabp6 [MGP_CAROLIEiJ_G0016226] or Slc27a6 [MGP_CAROLIEiJ_G0022297] or Slc27a4 [MGP_CAROLIEiJ_G0023371] or LOC110291514 [MGP_CAROLIEiJ_G0024838] or MGP_CAROLIEiJ_G0024840 or LOC110290886 [MGP_CAROLIEiJ_G0024841] or Fabp4 [MGP_CAROLIEiJ_G0024842] or Fabp12 [MGP_CAROLIEiJ_G0024843] or Slc27a3 [MGP_CAROLIEiJ_G0025234] or Fabp2 [MGP_CAROLIEiJ_G0025597] or Fabp3 [MGP_CAROLIEiJ_G0026545] or Cd36 [MGP_CAROLIEiJ_G0026975] or Fabp1 [MGP_CAROLIEiJ_G0028481] or MGP_CAROLIEiJ_G0031194.
- physeteric acid [lysosome] -> physeteric acid [cytosol]. HMR_9791, no gene assigned.
- ATP [cytosol] + H2O [cytosol] + physeteric acid [cytosol] -> ADP [cytosol] + H+ [cytosol] + physeteric acid [extracellular] + Pi [cytosol]. HMR 0211, encoded by Abca1 [MGP_CAROLIEiJ_G0026027].
- physeteric acid [extracellular] -> physeteric acid [cytosol]. HMR 0208, encoded by Fabp7 [MGP_CAROLIEiJ_G0015330] or Fabp6 [MGP_CAROLIEiJ_G0016226] or Slc27a6 [MGP_CAROLIEiJ_G0022297] or Slc27a4 [MGP_CAROLIEiJ_G0023371] or LOC110291514 [MGP_CAROLIEiJ_G0024838] or MGP_CAROLIEiJ_G0024840 or LOC110290886 [MGP_CAROLIEiJ_G0024841] or Fabp4 [MGP_CAROLIEiJ_G0024842] or Fabp12 [MGP_CAROLIEiJ_G0024843] or Slc27a3 [MGP_CAROLIEiJ_G0025234] or Fabp2 [MGP_CAROLIEiJ_G0025597] or Fabp3 [MGP_CAROLIEiJ_G0026545] or Cd36 [MGP_CAROLIEiJ_G0026975] or Fabp1 [MGP_CAROLIEiJ_G0028481] or MGP_CAROLIEiJ_G0031194.
- stearate [lysosome] -> stearate [cytosol]. HMR_9792, no gene assigned.
- ATP [cytosol] + H2O [cytosol] + stearate [cytosol] -> ADP [cytosol] + H+ [cytosol] + Pi [cytosol] + stearate [extracellular]. HMR 0253, encoded by Abca1 [MGP_CAROLIEiJ_G0026027]. PMID 16858612.
- stearate [extracellular] -> stearate [cytosol]. HMR_0248, encoded by Fabp7 [MGP_CAROLIEiJ_G0015330] or Fabp6 [MGP_CAROLIEiJ_G0016226] or Slc27a6 [MGP_CAROLIEiJ_G0022297] or Slc27a4 [MGP_CAROLIEiJ_G0023371] or LOC110291514 [MGP_CAROLIEiJ_G0024838] or MGP_CAROLIEiJ_G0024840 or LOC110290886 [MGP_CAROLIEiJ_G0024841] or Fabp4 [MGP_CAROLIEiJ_G0024842] or Fabp12 [MGP_CAROLIEiJ_G0024843] or Slc27a3 [MGP_CAROLIEiJ_G0025234] or Fabp2 [MGP_CAROLIEiJ_G0025597] or Fabp3 [MGP_CAROLIEiJ_G0026545] or Cd36 [MGP_CAROLIEiJ_G0026975] or Fabp1 [MGP_CAROLIEiJ_G0028481] or MGP_CAROLIEiJ_G0031194. PMID 12883891, 12856180, 11023036, 1554704, 18021224, 4553030, 793184, 8725559, 8781017, 12739169.
- Na+ [extracellular] + stearate [extracellular] -> Na+ [cytosol] + stearate [cytosol]. HMR_8941 (EC 6.2.1.-), encoded by Slc27a6 [MGP_CAROLIEiJ_G0022297] or Slc27a4 [MGP_CAROLIEiJ_G0023371] or Slc27a3 [MGP_CAROLIEiJ_G0025234] or MGP_CAROLIEiJ_G0031194.
- ATP [cytosol] + CoA [cytosol] + stearate [extracellular] -> AMP [cytosol] + PPi [cytosol] + stearoyl-CoA [cytosol]. Uptake of Octadecanoate (N-C18:0) (EC 6.2.1.3), no gene assigned. PMID 10518211, 20086080, 12856180.
- stearoyl-CoA [cytosol] <-> stearoyl-CoA [peroxisome]. Fatty Acid Intracellular Transport (EC 2.4.99.7), no gene assigned.
- ATP [cytosol] + H2O [cytosol] + stearoyl-CoA [cytosol] -> ADP [cytosol] + H+ [cytosol] + Pi [cytosol] + stearoyl-CoA [peroxisome]. Transport of Stearoyl Coenzyme A from Cytosol to Peroxisomes, encoded by Abcd1 [MGP_CAROLIEiJ_G0033157].
- stearidonic acid [lysosome] -> stearidonic acid [cytosol]. HMR_9793, encoded by Slc27a5 [MGP_CAROLIEiJ_G0029196].
- ATP [cytosol] + H2O [cytosol] + stearidonic acid [cytosol] -> ADP [cytosol] + H+ [cytosol] + Pi [cytosol] + stearidonic acid [extracellular]. HMR_0355, encoded by Abca1 [MGP_CAROLIEiJ_G0026027].
- stearidonic acid [extracellular] -> stearidonic acid [cytosol]. HMR_0352, encoded by Fabp7 [MGP_CAROLIEiJ_G0015330] or Fabp6 [MGP_CAROLIEiJ_G0016226] or Slc27a6 [MGP_CAROLIEiJ_G0022297] or Slc27a4 [MGP_CAROLIEiJ_G0023371] or LOC110291514 [MGP_CAROLIEiJ_G0024838] or MGP_CAROLIEiJ_G0024840 or LOC110290886 [MGP_CAROLIEiJ_G0024841] or Fabp4 [MGP_CAROLIEiJ_G0024842] or Fabp12 [MGP_CAROLIEiJ_G0024843] or Slc27a3 [MGP_CAROLIEiJ_G0025234] or Fabp2 [MGP_CAROLIEiJ_G0025597] or Fabp3 [MGP_CAROLIEiJ_G0026545] or Cd36 [MGP_CAROLIEiJ_G0026975] or Fabp1 [MGP_CAROLIEiJ_G0028481] or MGP_CAROLIEiJ_G0031194.
- tricosanoic acid [lysosome] -> tricosanoic acid [cytosol]. HMR_9794, no gene assigned.
- ATP [cytosol] + H2O [cytosol] + tricosanoic acid [cytosol] -> ADP [cytosol] + H+ [cytosol] + Pi [cytosol] + tricosanoic acid [extracellular]. HMR 0329, encoded by Abca1 [MGP_CAROLIEiJ_G0026027].
- tricosanoic acid [extracellular] -> tricosanoic acid [cytosol]. HMR 0326, encoded by Fabp7 [MGP_CAROLIEiJ_G0015330] or Fabp6 [MGP_CAROLIEiJ_G0016226] or Slc27a6 [MGP_CAROLIEiJ_G0022297] or Slc27a4 [MGP_CAROLIEiJ_G0023371] or LOC110291514 [MGP_CAROLIEiJ_G0024838] or MGP_CAROLIEiJ_G0024840 or LOC110290886 [MGP_CAROLIEiJ_G0024841] or Fabp4 [MGP_CAROLIEiJ_G0024842] or Fabp12 [MGP_CAROLIEiJ_G0024843] or Slc27a3 [MGP_CAROLIEiJ_G0025234] or Fabp2 [MGP_CAROLIEiJ_G0025597] or Fabp3 [MGP_CAROLIEiJ_G0026545] or Cd36 [MGP_CAROLIEiJ_G0026975] or Fabp1 [MGP_CAROLIEiJ_G0028481] or MGP_CAROLIEiJ_G0031194.
- tridecylic acid [lysosome] -> tridecylic acid [cytosol]. HMR_9795, no gene assigned.
- ATP [cytosol] + H2O [cytosol] + tridecylic acid [cytosol] -> ADP [cytosol] + H+ [cytosol] + Pi [cytosol] + tridecylic acid [extracellular]. HMR 0194, encoded by Abca1 [MGP_CAROLIEiJ_G0026027].
- tridecylic acid [extracellular] -> tridecylic acid [cytosol]. HMR 0191, encoded by Fabp7 [MGP_CAROLIEiJ_G0015330] or Fabp6 [MGP_CAROLIEiJ_G0016226] or Slc27a6 [MGP_CAROLIEiJ_G0022297] or Slc27a4 [MGP_CAROLIEiJ_G0023371] or LOC110291514 [MGP_CAROLIEiJ_G0024838] or MGP_CAROLIEiJ_G0024840 or LOC110290886 [MGP_CAROLIEiJ_G0024841] or Fabp4 [MGP_CAROLIEiJ_G0024842] or Fabp12 [MGP_CAROLIEiJ_G0024843] or Slc27a3 [MGP_CAROLIEiJ_G0025234] or Fabp2 [MGP_CAROLIEiJ_G0025597] or Fabp3 [MGP_CAROLIEiJ_G0026545] or Cd36 [MGP_CAROLIEiJ_G0026975] or Fabp1 [MGP_CAROLIEiJ_G0028481] or MGP_CAROLIEiJ_G0031194.
- ximenic acid [lysosome] -> ximenic acid [cytosol]. HMR_9796, no gene assigned.
- ATP [cytosol] + H2O [cytosol] + ximenic acid [cytosol] -> ADP [cytosol] + H+ [cytosol] + Pi [cytosol] + ximenic acid [extracellular]. HMR 0347, encoded by Abca1 [MGP_CAROLIEiJ_G0026027].
- ximenic acid [extracellular] -> ximenic acid [cytosol]. HMR 0344, encoded by Fabp7 [MGP_CAROLIEiJ_G0015330] or Fabp6 [MGP_CAROLIEiJ_G0016226] or Slc27a6 [MGP_CAROLIEiJ_G0022297] or Slc27a4 [MGP_CAROLIEiJ_G0023371] or LOC110291514 [MGP_CAROLIEiJ_G0024838] or MGP_CAROLIEiJ_G0024840 or LOC110290886 [MGP_CAROLIEiJ_G0024841] or Fabp4 [MGP_CAROLIEiJ_G0024842] or Fabp12 [MGP_CAROLIEiJ_G0024843] or Slc27a3 [MGP_CAROLIEiJ_G0025234] or Fabp2 [MGP_CAROLIEiJ_G0025597] or Fabp3 [MGP_CAROLIEiJ_G0026545] or Cd36 [MGP_CAROLIEiJ_G0026975] or Fabp1 [MGP_CAROLIEiJ_G0028481] or MGP_CAROLIEiJ_G0031194.
- CDP-ethanolamine [cytosol] <-> CDP-ethanolamine [Golgi apparatus]. HMR_0652, no gene assigned.
- CMP [cytosol] <-> CMP [Golgi apparatus]. HMR_0717, no gene assigned.
- ceramide pool [cytosol] -> ceramide pool [Golgi apparatus]. HMR_0731, encoded by Cert1 [MGP_CAROLIEiJ_G0018807].
- CoA [cytosol] <-> CoA [Golgi apparatus]. HMR_0732, no gene assigned.
- H2O [cytosol] <-> H2O [Golgi apparatus]. HMR_4892, no gene assigned.
- O2 [cytosol] <-> O2 [Golgi apparatus]. HMR_4902, no gene assigned.
- disialyl-T antigen [Golgi apparatus] -> disialyl-T antigen [cytosol]. HMR 4955, no gene assigned.
- disialyl-T antigen [cytosol] <-> disialyl-T antigen [extracellular]. HMR 7173, no gene assigned.
- ATP [cytosol] <-> ATP [Golgi apparatus]. HMR_6578, encoded by Copa [MGP_CAROLIEiJ_G0014885] or Copg2 [MGP_CAROLIEiJ_G0028193] or Copg1 [MGP_CAROLIEiJ_G0028621] or Copb1 [MGP_CAROLIEiJ_G0030346] or Cope [MGP_CAROLIEiJ_G0031140] or Arcn1 [MGP_CAROLIEiJ_G0032125] or Copb2 [MGP_CAROLIEiJ_G0032549].
- Xyl-L-Ser-[protein] [endoplasmic reticulum] -> Xyl-L-Ser-[protein] [Golgi apparatus]. HMR_7201, no gene assigned.
- [protein]-L-serine [cytosol] <-> [protein]-L-serine [Golgi apparatus]. HMR 7431, no gene assigned.
- UDP-N-acetylglucosamine [cytosol] -> UDP-N-acetylglucosamine [Golgi apparatus]. HMR_7435, no gene assigned.
- UDP-N-acetylglucosamine [cytosol] + UMP [Golgi apparatus] <-> UDP-N-acetylglucosamine [Golgi apparatus] + UMP [cytosol]. HMR_7434, encoded by Slc35d2 [MGP_CAROLIEiJ_G0018637].
- UMP [cytosol] <-> UMP [lysosome]. HMR 7715, no gene assigned.
- UMP [cytosol] -> UMP [Golgi apparatus]. HMR_0917, no gene assigned.
- UDP-galactose [cytosol] + UMP [Golgi apparatus] <-> UDP-galactose [Golgi apparatus] + UMP [cytosol]. HMR_0918, encoded by Slc35d2 [MGP_CAROLIEiJ_G0018637] or Slc35a3 [MGP_CAROLIEiJ_G0025572] or Slc35b4 [MGP_CAROLIEiJ_G0028203].
- UDP-xylose [cytosol] + UMP [Golgi apparatus] <-> UDP-xylose [Golgi apparatus] + UMP [cytosol]. HMR_4125, encoded by Slc35b4 [MGP_CAROLIEiJ_G0028203].
- UDP-glucuronate [cytosol] + UMP [Golgi apparatus] <-> UDP-glucuronate [Golgi apparatus] + UMP [cytosol]. HMR_7204, no gene assigned.
- UDP-N-acetyl-D-galactosamine [cytosol] + UMP [Golgi apparatus] <-> UDP-N-acetyl-D-galactosamine [Golgi apparatus] + UMP [cytosol]. HMR_7433, encoded by Slc35a2 [MGP_CAROLIEiJ_G0032902].
- UDP-glucose [cytosol] + UMP [Golgi apparatus] <-> UDP-glucose [Golgi apparatus] + UMP [cytosol]. HMR_8857, encoded by Slc35d2 [MGP_CAROLIEiJ_G0018637] or Slc35a3 [MGP_CAROLIEiJ_G0025572] or Slc35b4 [MGP_CAROLIEiJ_G0028203].
- UDP-xylose [endoplasmic reticulum] + UMP [cytosol] -> UDP-xylose [cytosol] + UMP [endoplasmic reticulum]. HMR_4126, no gene assigned. PMID 9759482.
- UDP-glucose [cytosol] + UMP [endoplasmic reticulum] <-> UDP-glucose [endoplasmic reticulum] + UMP [cytosol]. HMR_4879, no gene assigned. PMID 9759482.
- UDP-glucose [cytosol] <-> UDP-glucose [endoplasmic reticulum]. HMR_4878, no gene assigned. PMID 7050120.
- UDP-glucuronate [cytosol] + UMP [endoplasmic reticulum] <-> UDP-glucuronate [endoplasmic reticulum] + UMP [cytosol]. HMR_4880, encoded by Slc35d1 [MGP_CAROLIEiJ_G0026219]. PMID 9759482.
- UDP-glucuronate [cytosol] <-> UDP-glucuronate [endoplasmic reticulum]. HMR_4123, no gene assigned. PMID 16611737, 18307097.
- UDP-N-acetyl-D-galactosamine [cytosol] + UMP [endoplasmic reticulum] <-> UDP-N-acetyl-D-galactosamine [endoplasmic reticulum] + UMP [cytosol]. HMR_8369, encoded by Slc35d1 [MGP_CAROLIEiJ_G0026219].
- UMP [cytosol] <-> UMP [endoplasmic reticulum]. HMR_8859, no gene assigned.
- UDP-N-acetylglucosamine [cytosol] + UMP [endoplasmic reticulum] -> UDP-N-acetylglucosamine [endoplasmic reticulum] + UMP [cytosol]. HMR_4881, encoded by Slc35d2 [MGP_CAROLIEiJ_G0018637]. PMID 12759756, 17466261, 9759482.
- UDP-galactose [cytosol] + UMP [endoplasmic reticulum] -> UDP-galactose [endoplasmic reticulum] + UMP [cytosol]. HMR 6385, encoded by Slc35a2 [MGP_CAROLIEiJ_G0032902]. PMID 12759756.
- sialyl-Tn antigen [Golgi apparatus] -> sialyl-Tn antigen [cytosol]. HMR 7437, no gene assigned.
- sialyl-Tn antigen [cytosol] <-> sialyl-Tn antigen [extracellular]. HMR 7184, no gene assigned.
- CMP [Golgi apparatus] + CMP-N-acetylneuraminate [cytosol] <-> CMP [cytosol] + CMP-N-acetylneuraminate [Golgi apparatus]. HMR_7693, encoded by Slc35a1 [MGP_CAROLIEiJ_G0025881].
- H+ [cytosol] + K+ [Golgi apparatus] <-> H+ [Golgi apparatus] + K+ [cytosol]. HMR_7694, encoded by Slc9a8 [MGP_CAROLIEiJ_G0024706] or MGP_CAROLIEiJ_G0032958.
- H+ [cytosol] + Na+ [Golgi apparatus] <-> H+ [Golgi apparatus] + Na+ [cytosol]. HMR_7695, encoded by Slc9a8 [MGP_CAROLIEiJ_G0024706] or MGP_CAROLIEiJ_G0032958.
- PAPS [cytosol] <-> PAPS [Golgi apparatus]. HMR_7740, encoded by Slc35b2 [MGP_CAROLIEiJ_G0021647].
- GDP [cytosol] + H+ [cytosol] <-> GDP [Golgi apparatus] + H+ [Golgi apparatus]. HMR_7743, encoded by MGP_CAROLIEiJ_G0019493 or Kpna6 [MGP_CAROLIEiJ_G0026532] or Xpo6 [MGP_CAROLIEiJ_G0030439].
- H+ [cytosol] <-> H+ [Golgi apparatus]. HMR_7793, no gene assigned.
- cGMP [cytosol] <-> cGMP [Golgi apparatus]. HMR 8084, no gene assigned.
- cAMP [cytosol] <-> cAMP [Golgi apparatus]. HMR 8086, no gene assigned.
- gal-glcnac-gal-globoside [cytosol] <-> gal-glcnac-gal-globoside [Golgi apparatus]. HMR_8153, no gene assigned.
- sialyl(1,3)-sialyl(2,6)-galactosylgloboside [cytosol] <-> sialyl(1,3)-sialyl(2,6)-galactosylgloboside [Golgi apparatus]. HMR_8157, no gene assigned.
- sialyl(2,3)-sialyl(2,6)-galactosylgloboside [cytosol] <-> sialyl(2,3)-sialyl(2,6)-galactosylgloboside [Golgi apparatus]. HMR_8160, no gene assigned.
- disialylgalactosylgloboside [cytosol] <-> disialylgalactosylgloboside [Golgi apparatus]. HMR_8163, no gene assigned.